UDP-D-galacturonate biosynthesis in Erythranthe guttata

Organism: Erythranthe guttata. PlantSEED functional roles with their genes and reactions; genes were assigned by protein similarity to curated Arabidopsis enzymes.

Galacturonokinase (EC 2.7.1.44)
  genes: Migut.J00826.1
  ATP + D-Galacturonate <=> ADP + H+ + D-Galacturonate 1-phosphate
UDP-sugar pyrophosphorylase (EC 2.7.7.64)
  genes: Migut.C01079.1, Migut.M01998.1
  UTP + H+ + beta-L-Arabinose 1-phosphate <=> PPi + UDP-L-ARABINOSE
  PPi + UDPgalacturonate <=> UTP + H+ + D-Galacturonate 1-phosphate
  UTP + H+ + 1-Phospho-alpha-D-glucuronate <=> PPi + UDPglucuronate
UDP-glucuronate 4-epimerase (EC 5.1.3.6)
  genes: Migut.G00759.1, Migut.J01406.1, Migut.K00286.1, Migut.N01624.1, Migut.B01622.1, Migut.F00444.1, Migut.A00830.1
  UDPglucuronate <=> UDPgalacturonate

Class: Carbohydrates

MetaCyc pathways covered: UDP-α-D-galacturonate biosynthesis II (from D-galacturonate); UDP-α-D-galacturonate biosynthesis I (from UDP-D-glucuronate)